# Protein biosynthesis > ribosome biogenesis > large ribosomal subunit (LSU) > LSU proteome > component uL30

Organism: Arabidopsis thaliana
Source: MapMan bin assignment (MapMan store resource 532)

Genes assigned to this bin (4):
AT1G80750, AT2G01250, AT2G44120, AT3G13580

Identifier: 17.1.2.1.32
Parent bin: Protein biosynthesis > ribosome biogenesis > large ribosomal subunit (LSU) > LSU proteome
